Organism: Cryobacterium frigoriphilum. Proteins placed by automatic annotation (unreviewed entries).

Sub-pathway: formate from pyruvate
Step 1 of 1: formate C-acetyltransferase (EC 2.3.1.54). Genes: pflB (E3T55_04425, A0A4R9A9U6)
  formate + acetyl-CoA = pyruvate + CoA [RHEA:11844]

Pathway: pyruvate fermentation (fermentation) in Cryobacterium frigoriphilum.
